One subsystem of 2652276.4 (emmamglass/ProbioticsAndWomensHealth), a genome-scale metabolic model of Holdemanella porci: 42 reactions.
The model file names no subsystems; reactions are grouped by the subsystem or pathway that their identifiers have in BiGG, VMH, KEGG or MetaCyc, so a group may be only a fragment of its pathway.

1. Riboflavin permease
   Riboflavin [extracellular] <=> Riboflavin [cytosol]

2. Trans-Rxnavi-26433.Ce.Brachyexp.2-Deoxyribose_2-Deoxyribose
   Thyminose [extracellular] <=> Thyminose [cytosol]

3. TRANS-RXN-227.cm
   Citrulline [extracellular] <=> Citrulline [cytosol]

4. Thiamine transport via diffusion (extracellular to periplasm)
   Thiamin [extracellular] <=> Thiamin [cytosol]

5. calcium (Ca+2) transport via diffusion (extracellular to periplasm)
   Ca2+ [extracellular] <=> Ca2+ [cytosol]

6. Tetrathionate transport in via proton symport
   H+ [extracellular] + Tetrathionate [extracellular] <=> Tetrathionate [cytosol] + H+ [cytosol]

7. Cotransport of L-phenylalanine and H+
   2 L-Phenylalanine [extracellular] + 2 H+ [extracellular] <=> 2 L-Phenylalanine [cytosol] + 2 H+ [cytosol]

8. manganese transport in via permease (no H+)
   Mn2+ [extracellular] <=> Mn2+ [cytosol]

9. Vitamin B6 Transport (Plasma Membrane)
   Pyridoxol [extracellular] <=> Pyridoxol [cytosol]

10. Nonpolar-Amino-Acid-Transporting Atpase, EC 3.6.3.22
   H2O [extracellular] + L-Valine [extracellular] + ATP [cytosol] => ADP [cytosol] + Phosphate [cytosol] + H+ [cytosol] + L-Valine [cytosol]

11. Cotransport of L-methionine and H+
   2 L-Methionine [extracellular] + 2 H+ [extracellular] <=> 2 L-Methionine [cytosol] + 2 H+ [cytosol]

12. Cotransport of L-leucine and H+
   2 H+ [extracellular] + 2 L-Leucine [extracellular] <=> 2 H+ [cytosol] + 2 L-Leucine [cytosol]

13. adenosine transport via diffusion (extracellular to periplasm)
   Adenosine [extracellular] <=> Adenosine [cytosol]

14. cobalt (Co+2) transport via diffusion (extracellular to periplasm)
   Co2+ [extracellular] <=> Co2+ [cytosol]

15. JM_Cre_733
   Citrate [extracellular] + Oxaloacetate [extracellular] + H+ [extracellular] <=> Oxaloacetate [cytosol] + H+ [cytosol] + Citrate [cytosol]

16. L-tyrosine transport via diffusion (extracellular to periplasm)
   L-Tyrosine [extracellular] <=> L-Tyrosine [cytosol]

17. Chloride/Proton Antiport
   2 Cl- [extracellular] + H+ [extracellular] <=> H+ [cytosol] + 2 Cl- [cytosol]

18. deoxycytidine transport via diffusion (extracellular to periplasm)
   Deoxycytidine [extracellular] <=> Deoxycytidine [cytosol]

19. TRANS-RXN0-240.cp
   BIOT [extracellular] <=> BIOT [cytosol]

20. cytidine transport via diffusion (extracellular to periplasm)
   Cytidine [extracellular] <=> Cytidine [cytosol]

21. Monosaccharide-Transporting Atpase, EC 3.6.3.17
   Thyminose [extracellular] + H2O [extracellular] + ATP [cytosol] => ADP [cytosol] + Phosphate [cytosol] + H+ [cytosol] + Thyminose [cytosol]

22. tryptophan uptake
   L-Tryptophan [extracellular] <=> L-Tryptophan [cytosol]

23. Tetrathionate Reductase
   methymenaquinol 7 [extracellular] + Tetrathionate [extracellular] <=> methylmenaquinone 7 [cytosol] + 2 H2S2O3 [cytosol]

24. Sulfite Reductase (methylmenaquinone)
   Sulfite [extracellular] + 3 methymenaquinol 7 [extracellular] <=> 3 H2O [cytosol] + H2S [cytosol] + 3 methylmenaquinone 7 [cytosol]

25. -
   L-Proline [extracellular] + L-Glutamate [extracellular] <=> L-Glutamate [cytosol] + L-Proline [cytosol]

26. magnesium transport in/out via permease (no H+), EC 1.A.35.-.-
   Mg [extracellular] <=> Mg [cytosol]

27. sulfate transport exchange via proton symport
   H+ [extracellular] + Sulfite [extracellular] <=> H+ [cytosol] + Sulfite [cytosol]

28. Folate Transport (Plasma Membrane)
   Folate [extracellular] <=> Folate [cytosol]

29. Light_rxn_2
   3 ADP [cytosol] + 3 Phosphate [extracellular] + 14 H+ [extracellular] <=> 3 H2O [cytosol] + 3 ATP [cytosol] + 11 H+ [cytosol]

30. Cotransport of L-histidine and H+
   2 H+ [extracellular] + 2 L-Histidine [extracellular] <=> 2 H+ [cytosol] + 2 L-Histidine [cytosol]

31. Light_rxn_1
   2 NADPH [cytosol] + O2 [cytosol] + 14 H+ [cytosol] => 2 H2O [extracellular] + 2 NADP [cytosol] + 12 H+ [extracellular]

32. Oxaloacetate Decarboxylase (na pump)
   Oxaloacetate [extracellular] + H+ [extracellular] + 2 Na+ [extracellular] <=> CO2 [cytosol] + Pyruvate [cytosol] + 2 Na+ [cytosol]

33. Trans-Rxnbwi-115637.Ce.Maizeexp.Asn_Asn
   H+ [extracellular] + L-Asparagine [extracellular] <=> H+ [cytosol] + L-Asparagine [cytosol]

34. sodium independent glutamine/arginine exchange
   L-Arginine [extracellular] + L-Glutamine [extracellular] <=> L-Arginine [cytosol] + L-Glutamine [cytosol]

35. Cotransport of L-glycine and H+
   2 Glycine [extracellular] + 2 H+ [extracellular] <=> 2 Glycine [cytosol] + 2 H+ [cytosol]

36. Atp Phosphohydrolase (Polar-Amino-Acid-Importing), EC 3.6.3.21
   L-Lysine [extracellular] + H2O [extracellular] + ATP [cytosol] => ADP [cytosol] + Phosphate [cytosol] + L-Lysine [cytosol] + H+ [cytosol]

37. L-threonine  via sodium symport (periplasm)
   L-Threonine [extracellular] + Na+ [extracellular] <=> L-Threonine [cytosol] + Na+ [cytosol]

38. glucose transport via diffusion (extracellular to periplasm)
   D-Glucose [extracellular] <=> D-Glucose [cytosol]

39. Cotransport of L-alanine and H+
   2 L-Alanine [extracellular] + 2 H+ [extracellular] <=> 2 L-Alanine [cytosol] + 2 H+ [cytosol]

40. Trans-Rxnbwi-115637.Ce.Maizeexp.Ile_Ile
   H+ [extracellular] + L-Isoleucine [extracellular] <=> H+ [cytosol] + L-Isoleucine [cytosol]

41. Cotransport of L-cysteine and H+
   2 H+ [extracellular] + 2 L-Cysteine [extracellular] <=> 2 H+ [cytosol] + 2 L-Cysteine [cytosol]

42. Cotransport of L-serine and H+
   2 L-Serine [extracellular] + 2 H+ [extracellular] <=> 2 L-Serine [cytosol] + 2 H+ [cytosol]

Subsystem: Transport